L-tryptophan degradation via kynurenine pathway in Fusarium pseudograminearum CS3096

Class: Amino-acid degradation. Proteins placed by automatic annotation (unreviewed entries).

Sub-pathway: L-kynurenine from L-tryptophan
Step 2 of 2: arylformamidase (EC 3.5.1.9). Genes: FPSE_04099 (K3VLB4), FPSE_03280 (K3W1U7)
  N-formyl-L-kynurenine + H2O = L-kynurenine + formate + H(+) [RHEA:13009]
